Siroheme biosynthesis in Bordetella genomosp. 11

Class: Porphyrin-containing compound metabolism. Proteins placed by automatic annotation (unreviewed entries).

Sub-pathway: precorrin-2 from uroporphyrinogen III
Step 1 of 1: uroporphyrinogen-III C-methyltransferase (EC 2.1.1.107); sirohydrochlorin ferrochelatase (EC 4.99.1.4); precorrin-2 dehydrogenase (EC 1.3.1.76). Genes: cysG (CAL28_05135, A0A261UYW7)
  uroporphyrinogen III + 2 S-adenosyl-L-methionine = precorrin-2 + 2 S-adenosyl-L-homocysteine + H(+) [RHEA:32459]
  siroheme + 2 H(+) = sirohydrochlorin + Fe(2+) [RHEA:24360]
  precorrin-2 + NAD(+) = sirohydrochlorin + NADH + 2 H(+) [RHEA:15613]

Not placed at a step:
Other members. Genes: CAL28_07785 (A0A261UDD6)
